UMP biosynthesis via salvage pathway in Calidifontibacter indicus

Class: Pyrimidine metabolism. Proteins placed by automatic annotation (unreviewed entries).

Sub-pathway: UMP from uracil
Step 1 of 1: uracil phosphoribosyltransferase (EC 2.4.2.9). Genes: upp (DFJ65_0847, A0A3D9UKL2)
  UMP + diphosphate = 5-phospho-alpha-D-ribose 1-diphosphate + uracil [RHEA:13017]
